Carbohydrate-active enzymes of one genome, by CAZy family (locus or protein name [GenBank protein]).
Glycoside Hydrolases (GH) in 53 proteins; GlycosylTransferases (GT) in 113 proteins; Polysaccharide Lyases (PL) in 1 proteins; Carbohydrate Esterases (CE) in 8 proteins; Carbohydrate-Binding Modules (CBM) in 15 proteins

GH1 (1): Sinac_2837 [AGA27129.1]
GH2 (1): Sinac_0949 [AGA25352.1]
GH5 (2): Sinac_2792 [AGA27084.1]; Sinac_0727 [AGA25137.1]
GH10 (1): Sinac_3548 [AGA27804.1]
GH13 (6): Sinac_5855 [AGA29976.1]; Sinac_5856 [AGA29977.1]; Sinac_5857 [AGA29978.1]; Sinac_6192 [AGA30291.1]; Sinac_7048 [AGA31103.1]; Sinac_5854 [AGA29975.1]
GH15 (2): Sinac_0738 [AGA25148.1]; Sinac_6734 [AGA30804.1]
GH18 (1): Sinac_2496 [AGA26805.1]
GH25 (1): Sinac_1028 [AGA25427.1]
GH33 (3): Sinac_0376 [AGA24816.1]; Sinac_2800 [AGA27092.1]; neuraminidase [AGA29761.1]
GH43 (1): Sinac_3503 [AGA27759.1]
GH43+CBM35 (1): Sinac_2793 [AGA27085.1]
GH57 (3): Sinac_4675 [AGA28852.1]; Sinac_6564 [AGA30639.1]; Sinac_6566 [AGA30641.1]
GH73 (1): Sinac_0296 [AGA24743.1]
GH77 (1): Sinac_2913 [AGA27199.1]
GH88 (1): Sinac_0734 [AGA25144.1]
GH95 (1): Sinac_1268 [AGA25657.1]
GH97 (1): Sinac_4910 [AGA29066.1]
GH104 (1): Sinac_5106 [AGA29258.1]
GH123 (1): Sinac_7369 [AGA31408.1]
GH130 (4): Sinac_2017 [AGA26365.1]; Sinac_2889 [AGA27178.1]; Sinac_3611 [AGA27861.1]; Sinac_3612 [AGA27862.1]
GH136 (1): Sinac_4418 [AGA28608.1]
GH140+CBM67 (1): Sinac_2434 [AGA26745.1]
GH171 (1): Sinac_2853 [AGA27145.1]
GH176 (1): Sinac_2888 [AGA27177.1]
GH177 (4): Sinac_2714 [AGA27011.1]; Sinac_3786 [AGA28019.1]; Sinac_6937 [AGA30993.1]; Sinac_7305 [AGA31347.1]
GH193 (1): Sinac_4684 [AGA28861.1]
GH195 (1): Sinac_7347 [AGA31386.1]
GHnc (2): Sinac_2565 [AGA26868.1]; Sinac_6326 [AGA30408.1]
GT1 (3): Sinac_4307 [AGA28505.1]; Sinac_4481 (possible fragment) [AGA28669.1]; Sinac_4664 [AGA28841.1]
GT2 (39): Sinac_0024 [AGA24488.1]; Sinac_0637 [AGA25052.1]; Sinac_1095 [AGA25491.1]; Sinac_1469 [AGA25850.1]; Sinac_2295 [AGA26613.1]; Sinac_2356 [AGA26668.1]; Sinac_2469 [AGA26778.1]; Sinac_2484 [AGA26793.1]; Sinac_2960 [AGA27244.1]; Sinac_2962 [AGA27246.1]; Sinac_3703 [AGA27945.1]; Sinac_3793 [AGA28026.1]; Sinac_3799 [AGA28032.1]; Sinac_3878 [AGA28107.1]; Sinac_3891 [AGA28119.1]; Sinac_3905 [AGA28133.1]; Sinac_3912 [AGA28140.1]; Sinac_3929 [AGA28157.1]; Sinac_4409 [AGA28600.1]; Sinac_4732 [AGA28903.1]; Sinac_5072 [AGA29224.1]; Sinac_0355 [AGA24795.1]; Sinac_0356 [AGA24796.1]; Sinac_0358 [AGA24798.1]; Sinac_1022 [AGA25421.1]; Sinac_2454 [AGA26764.1]; Sinac_2474 [AGA26783.1]; Sinac_2482 [AGA26791.1]; Sinac_4010 [AGA28233.1]; Sinac_4412 [AGA28603.1]; Sinac_4471 [AGA28660.1]; Sinac_5160 [AGA29312.1]; Sinac_5389 [AGA29537.1]; Sinac_5391 [AGA29539.1]; Sinac_5534 [AGA29674.1]; Sinac_5700 [AGA29831.1]; Sinac_5886 [AGA30004.1]; Sinac_6613 [AGA30688.1]; Sinac_7280 [AGA31322.1]
GT2+GT4 (1): Sinac_4408 [AGA28599.1]
GT4 (48): Sinac_0323 [AGA24766.1]; Sinac_0324 [AGA24767.1]; Sinac_1504 [AGA25884.1]; Sinac_1505 [AGA25885.1]; Sinac_1506 [AGA25886.1]; Sinac_1507 [AGA25887.1]; Sinac_1859 [AGA26223.1]; Sinac_2464 [AGA26773.1]; Sinac_2472 [AGA26781.1]; Sinac_2477 [AGA26786.1]; Sinac_2483 [AGA26792.1]; Sinac_2887 [AGA27176.1]; Sinac_2957 [AGA27241.1]; Sinac_3062 [AGA27343.1]; Sinac_3097 [AGA27378.1]; Sinac_3181 [AGA27454.1]; Sinac_3613 [AGA27863.1]; Sinac_3899 [AGA28127.1]; Sinac_3900 [AGA28128.1]; Sinac_3902 [AGA28130.1]; Sinac_3907 [AGA28135.1]; Sinac_4963 [AGA29119.1]; Sinac_5330 [AGA29480.1]; Sinac_0359 [AGA24799.1]; Sinac_0495 [AGA24930.1]; Sinac_1453 [AGA25834.1]; Sinac_1508 [AGA25888.1]; Sinac_1743 [AGA26114.1]; Sinac_2006 [AGA26355.1]; Sinac_2678 [AGA26979.1]; Sinac_3068 [AGA27349.1]; Sinac_3411 [AGA27672.1]; Sinac_4472 [AGA28661.1]; Sinac_5387 [AGA29535.1]; Sinac_5460 [AGA29606.1]; Sinac_5461 [AGA29607.1]; Sinac_5462 [AGA29608.1]; Sinac_5464 [AGA29610.1]; Sinac_5885 [AGA30003.1]; Sinac_5887 [AGA30005.1]; Sinac_5888 [AGA30006.1]; Sinac_5890 [AGA30008.1]; Sinac_6393 [AGA30473.1]; Sinac_6603 [AGA30678.1]; Sinac_6604 [AGA30679.1]; Sinac_7482 [AGA31516.1]; Sinac_6605 [AGA30680.1]; Sinac_7169 [AGA31220.1]
GT4+GT4 (1): Sinac_2256 [AGA26574.1]
GT9 (3): Sinac_1554 [AGA25933.1]; Sinac_2956 [AGA27240.1]; Sinac_3093 [AGA27374.1]
GT19 (1): Sinac_5294 [AGA29444.1]
GT21 (1): Sinac_5235 [AGA29387.1]
GT27 (1): Sinac_1226 [AGA25615.1]
GT28 (1): Sinac_0207 [AGA24658.1]
GT30 (1): Sinac_5181 [AGA29333.1]
GT35 (1): Sinac_1351 (possible fragment) [AGA25736.1]
GT41 (2): Sinac_6194 [AGA30293.1]; Sinac_6545 [AGA30620.1]
GT76 (1): Sinac_3797 [AGA28030.1]
GT83 (2): Sinac_3061 [AGA27342.1]; Sinac_5241 [AGA29393.1]
GT84+GH189+GH94 (1): Sinac_1249 [AGA25638.1]
GT121 (1): Sinac_5463 [AGA29609.1]
GTnc (4): Sinac_2920 [AGA27206.1]; Sinac_3016 [AGA27299.1]; Sinac_2707 [AGA27005.1]; Sinac_2708 [AGA27006.1]
PL10 (1): Sinac_0250 [AGA24701.1]
CE9 (1): Sinac_5092 [AGA29244.1]
CE11 (1): Sinac_5597 [AGA29731.1]
CE14 (2): Sinac_1573 [AGA25952.1]; Sinac_3207 [AGA27480.1]
CE15 (1): Sinac_7037 [AGA31092.1]
CE19 (1): Sinac_5815 [AGA29942.1]
CE20 (1): Sinac_6998 [AGA31054.1]
CEnc (1): Sinac_1477 [AGA25857.1]
CBM32 (1): Sinac_0353 [AGA24793.1]
CBM38 (1): Sinac_0430 [AGA24869.1]
CBM38+GH32 (1): Sinac_4623 [AGA28800.1]
CBM47 (1): Sinac_6968 [AGA31024.1]
CBM48+GH13 (4): Sinac_2875 [AGA27165.1]; Sinac_2936 [AGA27222.1]; Sinac_2834 [AGA27126.1]; Sinac_7136 [AGA31190.1]
CBM51 (2): Sinac_1843 [AGA26208.1]; Sinac_3975 [AGA28200.1]
CBMnc (3): Sinac_3240 [AGA27512.1]; Sinac_3811 [AGA28044.1]; Sinac_5409 [AGA29557.1]

The entry described above is Singulisphaera acidiphila DSM 18658.